Pyridoxal 5'-phosphate biosynthesis in Lobosporangium transversale

Class: Cofactor biosynthesis. Proteins placed by automatic annotation (unreviewed entries).

Member: pyridoxal 5'-phosphate synthase (glutamine hydrolyzing) (EC 4.3.3.6). Genes: BCR41DRAFT_353594 (A0A1Y2GPE4), BCR41DRAFT_352580 (A0A1Y2GQF9)
  aldehydo-D-ribose 5-phosphate + D-glyceraldehyde 3-phosphate + L-glutamine = pyridoxal 5'-phosphate + L-glutamate + phosphate + 3 H2O + H(+) [RHEA:31507]
